Organism: Vaccinium macrocarpon
Source: MapMan bin assignment (PLAZA 5.0)

Genes assigned to this bin (10):
vmacro01319 vmacro01322 vmacro11745 vmacro12211 vmacro12212 vmacro12213 vmacro12214 vmacro15823 vmacro15933 vmacro16615

MapMan bin: Solute transport > carrier-mediated transport > DMT superfamily > NST-TPT group > phosphometabolite transporter (TPT/PPT/GPT/XPT)
Identifier: 24.2.1.1.1
Parent bin: Solute transport > carrier-mediated transport > DMT superfamily > NST-TPT group
